Organism: Zea mays Ms71
Source: MaizeGDB_E2P2_Ms71 E2P2 pathway table (computationally predicted pathway/genome database)

Reaction steps:
1. methylsalicylate + H2O => H+ + salicylate + methanol (EC 3.1.1.1)
   enzyme: carboxylesterase, encoded by Zm00035ab011470, Zm00035ab039420, Zm00035ab039430, Zm00035ab041220, Zm00035ab052710, Zm00035ab068120, Zm00035ab093710, Zm00035ab096540, Zm00035ab101410, Zm00035ab103250, Zm00035ab103280, Zm00035ab115150, Zm00035ab115180, Zm00035ab120670, Zm00035ab120690, Zm00035ab122960, Zm00035ab123220, Zm00035ab123230, Zm00035ab123240, Zm00035ab123360, Zm00035ab127400, Zm00035ab127460, Zm00035ab148700, Zm00035ab149900, Zm00035ab151770, Zm00035ab153660, Zm00035ab167140, Zm00035ab169350, Zm00035ab169360, Zm00035ab185410, Zm00035ab185540, Zm00035ab188270, Zm00035ab202000, Zm00035ab202010, Zm00035ab202410, Zm00035ab208710, Zm00035ab211020, Zm00035ab220020, Zm00035ab232770, Zm00035ab235690, Zm00035ab236310, Zm00035ab245890, Zm00035ab246610, Zm00035ab247700, Zm00035ab253440, Zm00035ab281320, Zm00035ab281330, Zm00035ab281370, Zm00035ab283250, Zm00035ab285920, Zm00035ab288410, Zm00035ab295790, Zm00035ab298990, Zm00035ab299120, Zm00035ab299130, Zm00035ab303490, Zm00035ab305600, Zm00035ab311870, Zm00035ab311880, Zm00035ab311890, Zm00035ab311900, Zm00035ab311930, Zm00035ab321820, Zm00035ab327660, Zm00035ab327890, Zm00035ab327910, Zm00035ab327920, Zm00035ab327940, Zm00035ab327960, Zm00035ab327970, Zm00035ab327980, Zm00035ab340340, Zm00035ab342250, Zm00035ab342270, Zm00035ab342300, Zm00035ab342320, Zm00035ab342330, Zm00035ab342740, Zm00035ab349230, Zm00035ab349290, Zm00035ab349300, Zm00035ab351560, Zm00035ab351570, Zm00035ab351580, Zm00035ab351590, Zm00035ab351640, Zm00035ab355500, Zm00035ab362830, Zm00035ab363070, Zm00035ab364050, Zm00035ab364060, Zm00035ab365090, Zm00035ab370510, Zm00035ab379150, Zm00035ab381730, Zm00035ab386960, Zm00035ab386980, Zm00035ab390660, Zm00035ab390690, Zm00035ab397550, Zm00035ab412910, Zm00035ab440490
2. acibenzolar-S-methyl + H2O => acibenzolar + methanol (EC 3.1.1.1)
   no enzyme is linked to this step in the database

Genes (102): Zm00035ab011470, Zm00035ab039420, Zm00035ab039430, Zm00035ab041220, Zm00035ab052710, Zm00035ab068120, Zm00035ab093710, Zm00035ab096540, Zm00035ab101410, Zm00035ab103250, Zm00035ab103280, Zm00035ab115150, Zm00035ab115180, Zm00035ab120670, Zm00035ab120690, Zm00035ab122960, Zm00035ab123220, Zm00035ab123230, Zm00035ab123240, Zm00035ab123360, Zm00035ab127400, Zm00035ab127460, Zm00035ab148700, Zm00035ab149900, Zm00035ab151770, Zm00035ab153660, Zm00035ab167140, Zm00035ab169350, Zm00035ab169360, Zm00035ab185410, Zm00035ab185540, Zm00035ab188270, Zm00035ab202000, Zm00035ab202010, Zm00035ab202410, Zm00035ab208710, Zm00035ab211020, Zm00035ab220020, Zm00035ab232770, Zm00035ab235690, Zm00035ab236310, Zm00035ab245890, Zm00035ab246610, Zm00035ab247700, Zm00035ab253440, Zm00035ab281320, Zm00035ab281330, Zm00035ab281370, Zm00035ab283250, Zm00035ab285920, Zm00035ab288410, Zm00035ab295790, Zm00035ab298990, Zm00035ab299120, Zm00035ab299130, Zm00035ab303490, Zm00035ab305600, Zm00035ab311870, Zm00035ab311880, Zm00035ab311890, Zm00035ab311900, Zm00035ab311930, Zm00035ab321820, Zm00035ab327660, Zm00035ab327890, Zm00035ab327910, Zm00035ab327920, Zm00035ab327940, Zm00035ab327960, Zm00035ab327970, Zm00035ab327980, Zm00035ab340340, Zm00035ab342250, Zm00035ab342270, Zm00035ab342300, Zm00035ab342320, Zm00035ab342330, Zm00035ab342740, Zm00035ab349230, Zm00035ab349290, Zm00035ab349300, Zm00035ab351560, Zm00035ab351570, Zm00035ab351580, Zm00035ab351590, Zm00035ab351640, Zm00035ab355500, Zm00035ab362830, Zm00035ab363070, Zm00035ab364050, Zm00035ab364060, Zm00035ab365090, Zm00035ab370510, Zm00035ab379150, Zm00035ab381730, Zm00035ab386960, Zm00035ab386980, Zm00035ab390660, Zm00035ab390690, Zm00035ab397550, Zm00035ab412910, Zm00035ab440490

The pathway described above is: methylsalicylate degradation

Identifier: PWY18C3-24
Pathway class: Metabolic Clusters; Phenylpropanoid Derivative Degradation
Linked pathways: methylsalicylate -> methylsalicylate biosynthesis
Expected taxonomic range: Magnoliopsida
Expected taxonomic range: Magnoliopsida
References: PMID 2088175, 11459065, 7858199, 17746925, 9489012, 12297650, 18631626, 8758979, 8624439, 17108957, 15337097, 17834449, 12837250, 22785561, 22699612, 19820324, 21535470, 25584724, 27303403, 20687805, 19131332, 17916738, 14673096, 12223676, 15668381, 20621100

Summary (from the reference record of this pathway):
The conversion of methylsalicylate to salicylate is part of the systemic acquired resistance (SAR) in plants. Plant defense is based on the interaction between pathogen and host on the molecular level, often referred to as gene-for-gene interaction [PMID 2088175] which elicits a response such as ion flux changes, increased production of reactive oxygen species (ROS) or the release/production of salicylate, nitric oxide and increased expression of pathogen related (PR) genes [PMID 11459065]. The hydroxybenzoate salicylate has been recognized as a stress hormone that functions as a signal in the SAR pathway in plants [PMID 7858199]. It has been proposed to be involved in the activation of plant defensive actions at both the infection as well as distal, uninfected sites, hence acting systemically. Plants attacked by pathogens often accumulate high amounts of salicylate [PMID 17746925]. Salicylate can be metabolized in plants in various ways and may occur as a methylated [PMID 9489012] (see methylsalicylate biosynthesis) or glucose conjugated compound [PMID 12297650] (compare also with phenylpropanoid volatiles glycoconjugation (tomato)). The expression of pathogen related (PR) genes in tobacco when infected with the tobacco mosaic virus (TMV) is similar to PR gene expressions after treatment with exogenous salicylate [PMID 18631626]. At the same time levels of methylsalicylate rise up in response to pathogen invasion. Aside from pathogen infections systemic acquired resistance (SAR) has been reported to be induced by a number of chemicals such as the above mentioned salicylate but also the synthetic compound acibenzolar-S-methyl [PMID 8758979] and at least for local resistance 2,2,2,2'-tetra-fluoroacetophenone [PMID 20687805, 19131332]. The former is widely used in agriculture because of its low toxicological impact on plants compared to commercially used pesticides [PMID 8624439]. The plant immune system is fine-tuned to attacks of pathogens and may respond directly or indirectly in various ways, for instance in form of a hypersensitive response (HR) [PMID 17108957]. There are still many open questions regarding the SAR immune response in plants but a clearer picture of the process has been obtained over the last years (reviewed in [PMID 7858199]). Although salicylate has been reported to be involved in many developmental processes in plants including thermogenesis [PMID 17834449] and stresses of biotic or abiotic nature the main focus of research was upon its role in plant immune responses and respective signaling pathways. The mechanism through which salicylate operates in the SAR immune response appears to be via methylsalicylate, which functions as a mobile signal in the phloem [PMID 17916738] and is re-converted to salicylate at the target issues by the action of the methylsalicylate esterase. The released salicylate then initiates the SAR response and induces the expression of NPR genes [PMID 15337097]. The latter, particularly NPR1 might be induced via redox changes [PMID 12837250] and has also been shown to interact with other NPR genes [PMID 22785561, 22699612]. However, not all immune responses in plants are upregulated in the same way. Some defense related pathways are responsive to salicylate but independent of NPR1 [PMID 19820324, 21535470]. Consequently, salicylate may not act as an receptor in the traditional sense but through many targets in various developmental processes related to biochemistry, physiology and pathology in plants and animals ([PMID 14673096, 25584724] and summarized in [PMID 27303403]). The purified methylsalicylate esterase from Nicotiana tabacum (SABP2) [PMID 12223676] was studied with respect to local and systemic resistance against the tobacco mosaic virus (TMV) [PMID 14673096]. Biochemical and structural research of the protein revealed the high affinity towards salicylate which allows the regulation of the enzyme at distal, unaffected tissues. The catalytic triad characteristic for the α/β hydrolase superfamily (Ser-81, His-238, and Asp-210) was present in SABP2 with Ser-81 being determined as essential for esterase activity [PMID 15668381]. The SABP2 encoded protein was shown to also catalyze the conversion of acibenzolar-S-methyl to acibenzolar. Interestingly, SABP2 silenced plants treated with acibenzolar-S-methyl (ASM) were unable to induce the expression of pathogenesis related (PR) genes, especially PR-1 whereas the same plants treated with the esterase product, i.e. acibenzolar elicit a SAR response. This indicates that the SABP2 encoded methylsalicylate esterase does not act as receptor in the SAR immune response but rather as a biochemical mediator in the SAR signaling pathway [PMID 20621100]. In contrast to tobacco which has very low concentrations of salicylate in non-induced tissues, potato (Solanum tuberosum) contains naturally rather high amounts of salicylate. Nevertheless, the methylsalicyl esterase (MES1) characterized from potato exhibited not only comparable biochemical properties but also, via its catalyzed reaction to form salicylate from methylsalicylate, elicited corresponding immune responses in this plant. In general, silencing of MES1 in Solanum tuberosum resulted in a different SAR, increased the level of methylsalicylate at induced leaves under concurrent decreased levels of salicylate at distal, untreated tissues and diminished the expression of pathogen-related (PR) genes, e.g. PR-1 [PMID 20687805].
